L-cysteine biosynthesis in Alishewanella agri BL06

Class: Amino-acid biosynthesis. Proteins placed by automatic annotation (unreviewed entries).

Sub-pathway: L-cysteine from L-serine
Step 2 of 2: cysteine synthase (EC 2.5.1.47). Genes: AGRI_09560 (I9P2L3), AGRI_04211 (I9P4R2)
  O-acetyl-L-serine + hydrogen sulfide = L-cysteine + acetate [RHEA:14829]
